# alpha-Linolenic acid metabolism - Spirosoma foliorum
KEGG pathway sfol00592
Organism: Spirosoma foliorum (Prokaryotes > Bacteria > Bacteroidota > Spirosoma)
Genes are placed on KEGG's reference pathway by orthology. The organism may not use every step.
Class: Metabolism > Lipid metabolism

## Reactions
- 3-Oxo-OPC8-CoA => OPC6-CoA. OPC6-CoA + Acetyl-CoA <=> CoA + 3-Oxo-OPC8-CoA (R07891, EC 2.3.1.16). Catalysed by acetyl-CoA acyltransferase: H3H32_29365.
- 3-Oxo-OPC6-CoA => OPC4-CoA. OPC4-CoA + Acetyl-CoA <=> CoA + 3-Oxo-OPC6-CoA (R07895, EC 2.3.1.16). Catalysed by acetyl-CoA acyltransferase: H3H32_29365.
- 3-Oxo-OPC4-CoA => (+)-7-Isojasmonic acid CoA. (+)-7-Isojasmonic acid CoA + Acetyl-CoA <=> CoA + 3-Oxo-OPC4-CoA (R07899, EC 2.3.1.16). Catalysed by acetyl-CoA acyltransferase: H3H32_29365.
